Tetrahydrofolate interconversion in Mesoplasma melaleucae

Class: One-carbon metabolism. Proteins placed by automatic annotation (unreviewed entries).

Member: glycine hydroxymethyltransferase (EC 2.1.2.1). Genes: glyA (EMELA_v1c01300, A0A2K8NV47)
  (6R)-5,10-methylene-5,6,7,8-tetrahydrofolate + glycine + H2O = (6S)-5,6,7,8-tetrahydrofolate + L-serine [RHEA:15481]
Member: methylenetetrahydrofolate dehydrogenase (NADP(+)) (EC 1.5.1.5); methenyltetrahydrofolate cyclohydrolase (EC 3.5.4.9). Genes: folD (EMELA_v1c01950, A0A2K8NYQ8)
  (6R)-5,10-methylene-5,6,7,8-tetrahydrofolate + NADP(+) = (6R)-5,10-methenyltetrahydrofolate + NADPH [RHEA:22812]
  (6R)-5,10-methenyltetrahydrofolate + H2O = (6R)-10-formyltetrahydrofolate + H(+) [RHEA:23700]
